# Cyanoamino acid metabolism - Micromonospora profundi
KEGG pathway mprn00460
Organism: Micromonospora profundi (Prokaryotes > Bacteria > Actinomycetota > Micromonospora)
The steps and any description are KEGG's general ones. This genome's genes are matched to them by orthology.
Only part of this genome's gene assignments is listed here.
Class: Metabolism > Metabolism of other amino acids

[Reactions]
  3-Cyano-L-alanine => gamma-Glutamyl-beta-cyanoalanine. 3-Cyano-L-alanine + L-Glutamate <=> gamma-Glutamyl-beta-cyanoalanine + H2O (R03970, EC 2.3.2.2). Catalysed by gamma-glutamyltranspeptidase / glutathione hydrolase: Q3V37_24315.
  3-Aminopropiononitrile => gamma-Glutamyl-beta-aminopropiononitrile. 3-Aminopropiononitrile + L-Glutamate <=> gamma-Glutamyl-beta-aminopropiononitrile + H2O (R03971, EC 2.3.2.2). Catalysed by gamma-glutamyltranspeptidase / glutathione hydrolase: Q3V37_24315.
  Dhurrin => (S)-4-Hydroxymandelonitrile. Dhurrin + H2O <=> (S)-4-Hydroxymandelonitrile + beta-D-Glucose (R10035, EC 3.2.1.21). Catalysed by beta-glucosidase: Q3V37_00905; beta-glucosidase: Q3V37_09565, Q3V37_14520, Q3V37_17120, Q3V37_17290, Q3V37_29805.
  Glycine <=> L-Serine. 5,10-Methylenetetrahydrofolate + Glycine + H2O <=> Tetrahydrofolate + L-Serine (R00945, EC 2.1.2.1). Catalysed by glycine hydroxymethyltransferase: glyA (Q3V37_12240), Q3V37_22730.
  Prunasin => Mandelonitrile. Prunasin + H2O <=> Mandelonitrile + D-Glucose (R02558, EC 3.2.1.21). Catalysed by beta-glucosidase: Q3V37_00905; beta-glucosidase: Q3V37_09565, Q3V37_14520, Q3V37_17120, Q3V37_17290, Q3V37_29805.
  Amygdalin => Prunasin. Prunasin + D-Glucose <=> Amygdalin + H2O (R02985, EC 3.2.1.21). Catalysed by beta-glucosidase: Q3V37_00905; beta-glucosidase: Q3V37_09565, Q3V37_14520, Q3V37_17120, Q3V37_17290, Q3V37_29805.
  Lotaustralin => (2R)-2-Hydroxy-2-methylbutanenitrile. Lotaustralin + H2O <=> (2R)-2-Hydroxy-2-methylbutanenitrile + beta-D-Glucose (R10039, EC 3.2.1.21). Catalysed by beta-glucosidase: Q3V37_00905; beta-glucosidase: Q3V37_09565, Q3V37_14520, Q3V37_17120, Q3V37_17290, Q3V37_29805.
  Linamarin => Acetone cyanohydrin. Linamarin + H2O <=> Acetone cyanohydrin + beta-D-Glucose (R10040, EC 3.2.1.21). Catalysed by beta-glucosidase: Q3V37_00905; beta-glucosidase: Q3V37_09565, Q3V37_14520, Q3V37_17120, Q3V37_17290, Q3V37_29805.
